Organism: Schrenkiella parvula
Source: MapMan bin assignment (PLAZA 5.0)

Genes assigned to this bin (2):
- Sp6g35500
- Sp2g24960

MapMan bin: Multi-process regulation > phosphatidylinositol and inositol phosphate system > biosynthesis > inositol phosphate kinase activities > inositol polyphosphate multikinase (IPK2)
Identifier: 27.5.1.5.2
Parent bin: Multi-process regulation > phosphatidylinositol and inositol phosphate system > biosynthesis > inositol phosphate kinase activities
